MapMan bin: Cellular respiration > oxidative phosphorylation > NADH dehydrogenase complex > non-core modules > alpha subcomplex > component NDUFA5
Species: Sequoiadendron giganteum
Database: MapMan bin assignment (PLAZA 5.0)
Identifier: 2.4.1.4.1.4
Parent bin: Cellular respiration > oxidative phosphorylation > NADH dehydrogenase complex > non-core modules > alpha subcomplex

Genes assigned to this bin (1):
- SEGI_14933
